EMBL GEMs Polaribacter irgensii 23 P: genome-scale metabolic model of Polaribacter irgensii 23 P
Built automatically with CarveMe from the RefSeq genome (Machado et al. 2018, PMID 30192979).

The model has 1307 reactions, 980 metabolites and 527 genes. Metabolites by compartment: cytosol 723, periplasm 135, extracellular space 122.
The model file names no subsystems; reactions are grouped by the subsystem or pathway that their identifiers have in BiGG, VMH, KEGG or MetaCyc, so a group may be only a fragment of its pathway.

Subsystems (reactions, genes):
- Exchange and demand reactions: 123, 0
- Cell Envelope Biosynthesis: 118, 34
- Cofactor and Prosthetic Group Biosynthesis: 98, 82
- Nucleotide Salvage Pathway: 91, 46
- Transport, Inner Membrane: 72, 21
- Glycerophospholipid metabolism: 72, 6
- Alternate Carbon Metabolism: 58, 38
- Transport, Outer Membrane Porin: 56, 3
- Membrane Lipid Metabolism: 43, 17
- Transport: 40, 25
- Transport, extracellular: 33, 15
- Arginine and proline metabolism: 31, 25
- Purine and Pyrimidine Biosynthesis: 22, 21
- Glycolysis / Gluconeogenesis: 20, 22
- Tyrosine, Tryptophan, and Phenylalanine Metabolism: 19, 18
- Murein Recycling: 18, 11
- Methionine Metabolism: 18, 15
- Inorganic Ion Transport and Metabolism: 18, 8
- Valine, leucine, and isoleucine metabolism: 17, 15
- Reactions with no subsystem: 17, 13
- Lipopolysaccharide Biosynthesis / Recycling: 17, 15
- Lysine metabolism: 16, 8
- Histidine metabolism: 15, 13
- Transport, Outer Membrane: 13, 3
- Cysteine Metabolism: 13, 20
- Citric Acid Cycle: 11, 13
- Threonine and Lysine Metabolism: 11, 13
- Folate Metabolism: 10, 6
- Amino acids and related molecules: 9, 6
- Lipids: 7, 6
- Oxidative Phosphorylation: 7, 10
- Glycine and Serine Metabolism: 7, 9
- Pentose phosphate pathway: 7, 7
- Tyrosine metabolism: 6, 4
- Vitamins and Cofactor Biosynthesis: 6, 4
- Nitrogen metabolism: 6, 3
- Glutamate metabolism: 6, 8
- NAD Metabolism: 6, 5
- Alanine and Aspartate Metabolism: 5, 6
- Murein Biosynthesis: 5, 3
- Anaplerotic Reactions: 5, 7
- Aromatic Compounds Degradation, B Ketoadipate pathway: 4, 2
- Aromatic Compounds Degradation, Toluene Pathway: 4, 2
- Pyruvate metabolism: 4, 3
- Nucleotides and nucleic acids: 4, 3
- Lysine biosynthesis: 4, 3
- Amino Acid Metabolism: 4, 3
- 4 hydroxyphenylacetate catabolism: 4, 3
- Pyrimidine metabolism: 4, 3
- Valine, leucine and isoleucine degradation: 4, 3
- Fatty acid activation: 4, 1
- Riboflavin metabolism: 3, 3
- Nucleotide Metabolism: 3, 3
- TCA cycle: 3, 4
- Sulfur metabolism: 3, 1
- Methylglyoxal Metabolism: 3, 2
- Other Amino Acid Metabolism: 3, 2
- Sterol Biosynthesis: 3, 1
- Central Metabolism: 3, 6
- Mannan Metabolism: 3, 1
- Glycine, serine, alanine, and threonine metabolism: 3, 2
- Fatty acid synthesis: 3, 2
- Fatty Acid Degradation: 2, 2
- Glycerolipid metabolism: 2, 2
- Redox Metabolism: 2, 2
- Aromatic Compound degradation: 2, 1
- Membrane bioenergetics: 2, 1
- Purine metabolism: 2, 2
- Folate biosynthesis: 2, 1
- Fatty Acid Metabolism: 2, 0
- Carbohydrates and related molecules: 2, 0
- Galactose metabolism: 2, 0
- Glyoxylate and dicarboxylate metabolism: 2, 2
- Glutathione metabolism: 2, 2
- Biomass and maintenance functions: 2, 3
- Gluconeogenesis: 2, 1
- Respiration: 2, 1
- Ubiquinone and other terpenoid-quinone biosynthesis: 1, 1
- Urea cycle and metabolism of amino groups: 1, 1
- Aminosugars metabolism: 1, 0
- Coenzymes and prosthetic groups: 1, 1
- IMP Biosynthesis: 1, 2
- Phenylalanine, tyrosine and tryptophan biosynthesis: 1, 2
- Glycine, serine and threonine metabolism: 1, 1
- UTP/CTP de novo Synthesis: 1, 1
- Tetrahydrobiopterin: 1, 1
- Methane metabolism: 1, 2
- Energy Metabolism: 1, 0
- Membrane Metabolism: 1, 0
- Glyoxylate Metabolism: 1, 0
- Calvin cycle/Pentose phosphate pathway: 1, 0
- Butanoate metabolism: 1, 2
- Terpenoid backbone biosynthesis: 1, 1
- Fatty acid elongation: 1, 2
- Respiratory chain: 1, 1
- Laminarine Metabolism: 1, 1
- 1 2 Propanediol Catabolism: 1, 0
- Other: 1, 0
- Nitrite metabolism: 1, 1
- Homogentisate Pathway: 1, 1
- Vitamin B6 metabolism: 1, 1
- Pyridoxine Metabolism: 1, 1
- Pentose and glucuronate interconversions: 1, 0
- Nucleotides: 1, 2
- Fructose and mannose metabolism: 1, 0
- Secondary transporters: 1, 1
- Oxidoreduction of electron transfer metabolites: 1, 1
- Cofactor and Prosthetic Group Metabolism: 1, 3
- Thiamine metabolism: 1, 1

Biomass reaction Biomass reaction: 0.000215957 10-Formyltetrahydrofolate + 0.497466 L-Alanine + 0.000215957 S-Adenosyl-L-methionine + 0.286451 L-Arginine + 0.233442 L-Asparagine + 0.233442 L-Aspartate + 52.4155 ATP + 0.00504062 Calcium + 0.00504062 Chloride + 0.000557809 Coenzyme A + 9.68419e-05 Co2+ + 0.129292 CTP + 0.000686609 Cu2+ + 0.0886878 L-Cysteine + 0.0253397 DATP + 0.0261638 DCTP + 0.0261638 DGTP + 0.0253397 DTTP + 0.000215957 Flavin adenine dinucleotide oxidized + 0.00650293 Fe2+ + 0.00756142 Fe3+ + 0.254849 L-Glutamine + 0.254849 L-Glutamate + 0.59329 Glycine + 0.208303 GTP + 47.0666 H2O + 0.0917461 L-Histidine + 0.281354 L-Isoleucine + 0.189029 Potassium + 0.436303 L-Leucine + 0.332324 L-Lysine + 0.148832 L-Methionine + 0.00840103 Magnesium + 0.000215957 5,10-Methylenetetrahydrofolate + 0.000669178 Mn2+ + 9.68419e-05 Menaquinol 8 + 0.00177318 Nicotinamide adenine dinucleotide + 0.000432883 Nicotinamide adenine dinucleotide phosphate + 0.179414 L-Phenylalanine + 0.214074 L-Proline + 0.000215957 Pyridoxal 5'-phosphate + 0.000215957 Riboflavin + 0.208977 L-Serine + 0.004201 Sulfate + 0.000215957 5,6,7,8-Tetrahydrofolate + 0.000215957 Thiamine diphosphate + 0.245675 L-Threonine + 0.0550478 L-Tryptophan + 0.133541 L-Tyrosine + 0.0968419 Undecaprenyl-diphospho-N-acetylmuramoyl-(N-acetylglucosamine)-L-ala-D-glu-meso-2,6-diaminopimeloyl-D-ala-D-ala + 0.139553 UTP + 0.409798 L-Valine + 0.000330231 Zinc => 52.2462 ADP + 52.2462 H+ + 52.242 Phosphate + 0.749462 Diphosphate